Organism: Actinomadura soli. Proteins placed by automatic annotation (unreviewed entries).

Sub-pathway: iminoaspartate from L-aspartate (oxidase route)
Step 1 of 1: L-aspartate oxidase (EC 1.4.3.16). Genes: ETD83_41570 (A0A5C4IYS6)
  L-aspartate + O2 = iminosuccinate + H2O2 [RHEA:25876]

Sub-pathway: nicotinate D-ribonucleotide from nicotinate
Step 1 of 1: nicotinate phosphoribosyltransferase (EC 6.3.4.21). Genes: ETD83_20510 (A0A5C4JAH7)
  5-phospho-alpha-D-ribose 1-diphosphate + nicotinate + ATP + H2O = nicotinate beta-D-ribonucleotide + ADP + phosphate + diphosphate [RHEA:36163]

Sub-pathway: quinolinate from L-kynurenine
Step 1 of 3: kynurenine 3-monooxygenase (EC 1.14.13.9). Genes: kmo (ETD83_29100, A0A5C4J502)
  L-kynurenine + NADPH + O2 + H(+) = 3-hydroxy-L-kynurenine + NADP(+) + H2O [RHEA:20545]
Step 2 of 3: kynureninase (EC 3.7.1.3). Genes: kynU (ETD83_13610, A0A5C4JEK3)
  L-kynurenine + H2O = anthranilate + L-alanine + H(+) [RHEA:16813]
  3-hydroxy-L-kynurenine + H2O = 3-hydroxyanthranilate + L-alanine + H(+) [RHEA:25143]
Step 3 of 3: 3-hydroxyanthranilate 3,4-dioxygenase (EC 1.13.11.6). Genes: nbaC (ETD83_13620, A0A5C4JCZ0)
  3-hydroxyanthranilate + O2 = (2Z,4Z)-2-amino-3-carboxymuconate 6-semialdehyde [RHEA:17953]

Sub-pathway: quinolinate from iminoaspartate
Step 1 of 1: quinolinate synthase (EC 2.5.1.72). Genes: nadA (ETD83_30880, A0A5C4J4F7)
  iminosuccinate + dihydroxyacetone phosphate = quinolinate + phosphate + 2 H2O + H(+) [RHEA:25888]

Sub-pathway: nicotinate D-ribonucleotide from quinolinate
Step 1 of 1: nicotinate-nucleotide diphosphorylase (carboxylating) (EC 2.4.2.19). Genes: ETD83_15945 (A0A5C4JC36)
  nicotinate beta-D-ribonucleotide + CO2 + diphosphate = quinolinate + 5-phospho-alpha-D-ribose 1-diphosphate + 2 H(+) [RHEA:12733]

Sub-pathway: deamido-NAD(+) from nicotinate D-ribonucleotide
Step 1 of 1: nicotinate-nucleotide adenylyltransferase (EC 2.7.7.18). Genes: nadD (ETD83_28810, A0A5C4J5R1)
  nicotinate beta-D-ribonucleotide + ATP + H(+) = deamido-NAD(+) + diphosphate [RHEA:22860]

Sub-pathway: NAD(+) from deamido-NAD(+) (L-Gln route)
Step 1 of 1: NAD(+) synthase (glutamine-hydrolyzing) (EC 6.3.5.1). Genes: nadE (ETD83_07100, A0A5C4JHS7)
  deamido-NAD(+) + L-glutamine + ATP + H2O = L-glutamate + AMP + diphosphate + NAD(+) + H(+) [RHEA:24384]

Not placed at a step:
Other members. Genes: ETD83_09115 (A0A5C4JI38)

Pathway: NAD(+) biosynthesis (cofactor biosynthesis) in Actinomadura soli.
